A KEGG organism pathway
Organism: Ectobacillus sp. JY-23 (Prokaryotes > Bacteria > Bacilli > Ectobacillus)
Projected from a reference pathway through KEGG orthologs, so not all of it need apply to this organism.

[Reaction sequence 1]
Step 1: L-Arginine => Agmatine. L-Arginine <=> Agmatine + CO2 (R00566, EC 4.1.1.19). Catalysed by arginine decarboxylase: MUG87_06595.
Step 2: Agmatine => Putrescine. Agmatine + H2O <=> Putrescine + Urea (R01157, EC 3.5.3.11). Catalysed by agmatinase: speB (MUG87_11925).
Step 3: New starting compound: S-Adenosyl-L-methionine => S-Adenosylmethioninamine. S-Adenosyl-L-methionine + H+ <=> S-Adenosylmethioninamine + CO2 (R00178, EC 4.1.1.50). Catalysed by S-adenosylmethionine decarboxylase: speD (MUG87_02325), speD (MUG87_09320).
Step 4: S-Adenosylmethioninamine + Putrescine => Spermidine. S-Adenosylmethioninamine + Putrescine <=> 5'-Methylthioadenosine + Spermidine (R01920, EC 2.5.1.16). Catalysed by spermidine synthase: speE (MUG87_11930).

[Reaction sequence 2]
Step 1: L-Ornithine <=> L-Glutamate 5-semialdehyde. L-Ornithine + 2-Oxoglutarate <=> L-Glutamate 5-semialdehyde + L-Glutamate (R00667, EC 2.6.1.13). Catalysed by ornithine--oxo-acid transaminase: MUG87_11560.
Step 2: L-Glutamate 5-semialdehyde <=> (S)-1-Pyrroline-5-carboxylate. L-Glutamate 5-semialdehyde <=> (S)-1-Pyrroline-5-carboxylate + H2O (R03314). Non-enzymatic.
Step 3: (S)-1-Pyrroline-5-carboxylate <=> L-Proline. L-Proline + NAD+ <=> (S)-1-Pyrroline-5-carboxylate + NADH + H+ (R01248, EC 1.5.1.2). Catalysed by pyrroline-5-carboxylate reductase: proI (MUG87_07300). Alternatively: L-Proline + NADP+ <=> (S)-1-Pyrroline-5-carboxylate + NADPH + H+ (R01251, EC 1.5.1.2). Catalysed by pyrroline-5-carboxylate reductase: proI.
Step 4: L-Proline => (S)-1-Pyrroline-5-carboxylate. L-Proline + Quinone <=> (S)-1-Pyrroline-5-carboxylate + Hydroquinone (R01253, EC 1.5.5.2). Catalysed by proline dehydrogenase: MUG87_10570.

[Further reactions]
  N4-Acetylaminobutanal => 4-Acetamidobutanoate. N4-Acetylaminobutanal + NAD+ + H2O <=> 4-Acetamidobutanoate + NADH + H+ (R05050, EC 1.2.1.3). Catalysed by aldehyde dehydrogenase (NAD+): MUG87_00120, MUG87_03420.
  L-Glutamate 5-semialdehyde => L-Glutamate. L-Glutamate 5-semialdehyde + NADP+ + H2O <=> L-Glutamate + NADPH + H+ (R13148, EC 1.2.1.88). Catalysed by 1-pyrroline-5-carboxylate dehydrogenase: pruA (MUG87_14070).
  L-Arginine => L-Ornithine. L-Arginine + H2O <=> L-Ornithine + Urea (R00551, EC 3.5.3.1). Catalysed by arginase: rocF (MUG87_13500).
  N(omega)-Hydroxyarginine => Nitric oxide. 2 N(omega)-Hydroxyarginine + Reduced flavodoxin + 2 Oxygen <=> 2 L-Citrulline + 2 Nitric oxide + Oxidized flavodoxin + 2 H2O (R11713, EC 1.14.14.47). Catalysed by nitric-oxide synthase, bacterial: MUG87_15685.
  L-Arginine => N(omega)-Hydroxyarginine. 2 L-Arginine + 2 Reduced flavodoxin + 2 Oxygen <=> 2 N(omega)-Hydroxyarginine + 2 Oxidized flavodoxin + 2 H2O (R11712, EC 1.14.14.47). Catalysed by nitric-oxide synthase, bacterial: MUG87_15685.
  4-Aminobutyraldehyde => 4-Aminobutanoate. 4-Aminobutyraldehyde + NADP+ + H2O <=> 4-Aminobutanoate + NADPH + H+ (R01986, EC 1.2.1.3). Catalysed by aldehyde dehydrogenase (NAD+): MUG87_00120, MUG87_03420.
  4-Aminobutyraldehyde => 4-Aminobutanoate. 4-Aminobutyraldehyde + NAD+ + H2O <=> 4-Aminobutanoate + NADH + H+ (R02549, EC 1.2.1.3). Catalysed by aldehyde dehydrogenase (NAD+): MUG87_00120, MUG87_03420.
  Putrescine => N-Acetylputrescine. Acetyl-CoA + Putrescine <=> CoA + N-Acetylputrescine (R01154, EC 2.3.1.57). Catalysed by diamine N-acetyltransferase: MUG87_17905.
  L-Glutamate 5-semialdehyde => L-Glutamate. L-Glutamate 5-semialdehyde + NAD+ + H2O <=> L-Glutamate + NADH + H+ (R00245, EC 1.2.1.88). Catalysed by 1-pyrroline-5-carboxylate dehydrogenase: pruA.
  (S)-1-Pyrroline-5-carboxylate => L-Glutamate. (S)-1-Pyrroline-5-carboxylate + NAD+ + 2 H2O <=> L-Glutamate + NADH + H+ (R00707, EC 1.2.1.88). Catalysed by 1-pyrroline-5-carboxylate dehydrogenase: pruA.
  L-Proline => Hydroxyproline. L-Proline + 2-Oxoglutarate + Oxygen <=> Hydroxyproline + Succinate + CO2 (R01252, EC 1.14.11.2). Catalysed by prolyl 4-hydroxylase: MUG87_14750.
  L-1-Pyrroline-3-hydroxy-5-carboxylate => Hydroxyproline. Hydroxyproline + NAD+ <=> L-1-Pyrroline-3-hydroxy-5-carboxylate + NADH + H+ (R03291, EC 1.5.1.2). Catalysed by pyrroline-5-carboxylate reductase: proI.
  L-1-Pyrroline-3-hydroxy-5-carboxylate => Hydroxyproline. Hydroxyproline + NADP+ <=> L-1-Pyrroline-3-hydroxy-5-carboxylate + NADPH + H+ (R03293, EC 1.5.1.2). Catalysed by pyrroline-5-carboxylate reductase: proI.
  L-4-Hydroxyglutamate semialdehyde => L-erythro-4-Hydroxyglutamate. L-erythro-4-Hydroxyglutamate + NADH + H+ <=> L-4-Hydroxyglutamate semialdehyde + NAD+ + H2O (R05051, EC 1.2.1.88). Catalysed by 1-pyrroline-5-carboxylate dehydrogenase: pruA.
  L-erythro-4-Hydroxyglutamate => (4R)-4-Hydroxy-2-oxoglutarate. L-erythro-4-Hydroxyglutamate + 2-Oxoglutarate <=> (4R)-4-Hydroxy-2-oxoglutarate + L-Glutamate (R05052, EC 2.6.1.1). Catalysed by aspartate aminotransferase: MUG87_04775.
  L-erythro-4-Hydroxyglutamate => (4R)-4-Hydroxy-2-oxoglutarate. D-Aspartate + (4R)-4-Hydroxy-2-oxoglutarate <=> Oxaloacetate + L-erythro-4-Hydroxyglutamate (R05053, EC 2.6.1.21). Catalysed by D-alanine transaminase: dat (MUG87_11040).
  L-1-Pyrroline-3-hydroxy-5-carboxylate => L-erythro-4-Hydroxyglutamate. L-1-Pyrroline-3-hydroxy-5-carboxylate + NAD+ + 2 H2O <=> L-erythro-4-Hydroxyglutamate + NADH + H+ (R04444, EC 1.2.1.88). Catalysed by 1-pyrroline-5-carboxylate dehydrogenase: pruA.
  L-1-Pyrroline-3-hydroxy-5-carboxylate => L-erythro-4-Hydroxyglutamate. L-1-Pyrroline-3-hydroxy-5-carboxylate + NADP+ + 2 H2O <=> L-erythro-4-Hydroxyglutamate + NADPH + H+ (R04445, EC 1.2.1.88). Catalysed by 1-pyrroline-5-carboxylate dehydrogenase: pruA.
  Peptide => L-Proline. Peptide + H2O <=> L-Proline + Peptide (R00135, EC 3.4.11.5). Catalysed by proline iminopeptidase: MUG87_18055.

The pathway described above: Arginine and proline metabolism - Ectobacillus sp. JY-23
KEGG pathway ecto00330
Class: Metabolism > Amino acid metabolism

[Modules complete in this genome]
  Polyamine biosynthesis, arginine => agmatine => putrescine => spermidine (M00133)
  Proline degradation, proline => glutamate (M00970)
  Proline metabolism (M00972)
